Organism: Aureitalea marina. Proteins placed by automatic annotation (unreviewed entries).

Sub-pathway: carbamoyl phosphate from bicarbonate
Step 1 of 1: carbamoyl-phosphate synthase (glutamine-hydrolyzing) (EC 6.3.5.5). Genes: carA (BST85_08440, A0A2S7KQL0)
  hydrogencarbonate + L-glutamine + 2 ATP + H2O = carbamoyl phosphate + L-glutamate + 2 ADP + phosphate + 2 H(+) [RHEA:18633]
  L-glutamine + H2O = L-glutamate + NH4(+) [RHEA:15889]

Pathway: L-arginine biosynthesis (amino-acid biosynthesis) in Aureitalea marina.
